Transferases: transferring aldehyde or ketonic groups (EC 2.2) in the metabolic network rhea_PSEPK of Pseudomonas putida (strain ATCC 47054 / DSM 6125 / CFBP 8728 / NCIMB 11950 / KT2440)

- transaldolase: beta-D-fructose 6-phosphate + D-erythrose 4-phosphate <=> D-glyceraldehyde 3-phosphate + D-sedoheptulose 7-phosphate [generic compartment 1]. Genes: PP_2168. EC 2.2.1.2
- 1-deoxy-D-xylulose-5-phosphate synthase: D-glyceraldehyde 3-phosphate + H(+) + pyruvate <=> CO2 + 1-deoxy-D-xylulose 5-phosphate [generic compartment 1]. Genes: PP_0527. EC 2.2.1.7
